Phospholipid metabolism in Acanthamoeba castellanii str. Neff

Class: Lipid metabolism. Proteins placed by automatic annotation (unreviewed entries).

Other members. Genes: ACA1_140590 (L8GHE2), ACA1_328630 (L8GRT5), ACA1_199500 (L8H4L3), ACA1_199030 (L8H5D5)
